Monobactam biosynthesis - Corynebacterium auriscanis
KEGG pathway caus00261
Organism: Corynebacterium auriscanis (Prokaryotes > Bacteria > Actinomycetota > Corynebacterium)
The steps and any description are KEGG's general ones. This genome's genes are matched to them by orthology.
Only part of this genome's gene assignments is listed here.
Class: Metabolism > Biosynthesis of other secondary metabolites

Monobactams are beta-lactam antibiotics containing a monocyclic beta-lactam nucleus, which is structurally different from penicillin and cephalosporin core structures with another fused ring. This diagram shows biosynthesis of nocardicin A, a naturally occurring monobactam, via the pentapeptide formed by condensation of L-4-hydroxyphenylglycine (L-pHPG), L-arginine and L-serine. Other naturally occurring monobactams are also shown but the biosynthetic pathway is not yet fully characterized. Sulfazecin and other 3-aminomonobactamic acid derivatives are derived from serine or threonine, and tabtoxinine-beta-lactam is a phytotoxin. Aztreonam, a synthetic monobactam originally isolated as SQ 26,180 from Chromobacterium violaceum, is the first clinically used monobactam.

Reactions:
* L-Aspartate => 4-Phospho-L-aspartate. ATP + L-Aspartate <=> ADP + 4-Phospho-L-aspartate (R00480, EC 2.7.2.4). Catalysed by aspartate kinase: lysC (CAURIC_10725).
* Sulfate => Adenylyl sulfate. ATP + Sulfate <=> Diphosphate + Adenylyl sulfate (R00529, EC 2.7.7.4). Catalysed by sulfate adenylyltransferase subunit 1: cysNC (CAURIC_01735); sulfate adenylyltransferase subunit 2: cysD (CAURIC_01730).
* Pyruvate + L-Aspartate 4-semialdehyde => (2S,4S)-4-Hydroxy-2,3,4,5-tetrahydrodipicolinate. L-Aspartate 4-semialdehyde + Pyruvate <=> (2S,4S)-4-Hydroxy-2,3,4,5-tetrahydrodipicolinate + H2O (R10147, EC 4.3.3.7). Catalysed by 4-hydroxy-tetrahydrodipicolinate synthase: dapA (CAURIC_06210).
* (2S,4S)-4-Hydroxy-2,3,4,5-tetrahydrodipicolinate => 2,3,4,5-Tetrahydrodipicolinate. 2,3,4,5-Tetrahydrodipicolinate + NAD+ + H2O <=> (2S,4S)-4-Hydroxy-2,3,4,5-tetrahydrodipicolinate + NADH + H+ (R04198, EC 1.17.1.8). Catalysed by 4-hydroxy-tetrahydrodipicolinate reductase: dapB (CAURIC_06220).
* (2S,4S)-4-Hydroxy-2,3,4,5-tetrahydrodipicolinate => 2,3,4,5-Tetrahydrodipicolinate. 2,3,4,5-Tetrahydrodipicolinate + NADP+ + H2O <=> (2S,4S)-4-Hydroxy-2,3,4,5-tetrahydrodipicolinate + NADPH + H+ (R04199, EC 1.17.1.8). Catalysed by 4-hydroxy-tetrahydrodipicolinate reductase: dapB.

Other genes on the map:
* asd (CAURIC_10715): aspartate-semialdehyde dehydrogenase [K00133; EC 1.2.1.11]
